Glycogen biosynthesis in Sphingobium cupriresistens LL01

Class: Glycan biosynthesis. Proteins placed by automatic annotation (unreviewed entries).

Member: glucose-1-phosphate adenylyltransferase (EC 2.7.7.27). Genes: glgC (V473_09955, A0A0J7Y3Z9)
  alpha-D-glucose 1-phosphate + ATP + H(+) = ADP-alpha-D-glucose + diphosphate [RHEA:12120]
Member: starch synthase (EC 2.4.1.21). Genes: glgA (V473_09950, A0A0J7Y3A5)
  [(1->4)-alpha-D-glucosyl](n) + ADP-alpha-D-glucose = [(1->4)-alpha-D-glucosyl](n+1) + ADP + H(+) [RHEA:18189]
Other members. Genes: glgB (V473_09960, A0A0J7Y4T6)
